Organism: Triticum aestivum
Source: MapMan bin assignment (PLAZA 5.0)

Genes assigned to this bin (4):
LOC123063571, LOC123066160, LOC123072702, TraesCS3D03G1145800

MapMan bin: Protein biosynthesis > ribosome biogenesis > large ribosomal subunit (LSU) > LSU proteome > component RPL38
Identifier: 17.1.2.1.41
Parent bin: Protein biosynthesis > ribosome biogenesis > large ribosomal subunit (LSU) > LSU proteome
